Glycogen biosynthesis in Ibidorhyncha struthersii

Class: Glycan biosynthesis. Proteins placed by automatic annotation (unreviewed entries).

Member: glycogen(starch) synthase (EC 2.4.1.11). Genes: Gys2 (IBISTR_R03047, A0A7K7TWK5)
  [(1->4)-alpha-D-glucosyl](n) + UDP-alpha-D-glucose = [(1->4)-alpha-D-glucosyl](n+1) + UDP + H(+) [RHEA:18549]
Member: UTP--glucose-1-phosphate uridylyltransferase (EC 2.7.7.9). Genes: Ugp2 (IBISTR_R03951, A0A7K7UE46)
  alpha-D-glucose 1-phosphate + UTP + H(+) = UDP-alpha-D-glucose + diphosphate [RHEA:19889]
